One subsystem of EMBL GEMs Hellea balneolensis DSM 19091, a genome-scale metabolic model of Hellea balneolensis DSM 19091: 55 reactions and 31 genes.
The model file names no subsystems; reactions are grouped by the subsystem or pathway that their identifiers have in BiGG, VMH, KEGG or MetaCyc, so a group may be only a fragment of its pathway.

1. Acetyl-CoA acyltransferase (hexadecanoyl-CoA), (r)
   3-Oxooctadecanoyl-CoA + Coenzyme A <=> Acetyl-CoA + Palmitoyl-CoA (n-C16:0CoA)  (cytosol)
   Genes: WP_026942037.1 or WP_026942619.1

2. Acetyl-CoA C-acetyltransferase, EC 2.3.1.9
   2 Acetyl-CoA <=> Acetoacetyl-CoA + Coenzyme A  (cytosol)
   Genes: WP_026941843.1 or WP_026941987.1 or WP_026942037.1 or WP_026942619.1

3. 3-ketoacyl-CoA thiolase, EC 2.3.1.9
   Acetoacetyl-CoA + Coenzyme A => 2 Acetyl-CoA  (cytosol)
   Genes: WP_026941056.1 or WP_026942037.1

4. Acetyl-CoA C-acyltransferase (butanoyl-CoA) (r), EC 2.3.1.9
   Acetyl-CoA + Butanoyl-CoA <=> 3-Oxohexanoyl-CoA + Coenzyme A  (cytosol)
   Genes: WP_026942037.1 or WP_026942619.1

5. 3-hydroxyacyl-CoA dehydrogenase (3-oxohexanoyl-CoA), EC 1.1.1.35
   3-Oxohexanoyl-CoA + H+ + Nicotinamide adenine dinucleotide - reduced <=> (S)-3-Hydroxyhexanoyl-CoA + Nicotinamide adenine dinucleotide  (cytosol)
   Genes: WP_026941292.1

6. 3-hydroxyacyl-CoA dehydratase (3-hydroxyhexanoyl-CoA), EC 4.2.1.74
   (S)-3-Hydroxyhexanoyl-CoA <=> H2O + Trans-Hex-2-enoyl-CoA  (cytosol)
   Genes: WP_026942110.1 or WP_026942920.1 or WP_034387150.1 or WP_051279793.1

7. Acyl-CoA dehydrogenase (hexanoyl-CoA), EC 1.3.99.3
   Flavin adenine dinucleotide oxidized + Hexanoyl-CoA (n-C6:0CoA) <=> Flavin adenine dinucleotide reduced + Trans-Hex-2-enoyl-CoA  (cytosol)
   Genes: WP_026940755.1 or WP_026941962.1 or WP_026942035.1 or WP_026942620.1 or WP_026942621.1

8. 3-hydroxyacyl-CoA dehydrogenase (3-oxohexanoyl-CoA), EC 1.1.1.35
   (S)-3-Hydroxyhexanoyl-CoA + Nicotinamide adenine dinucleotide => 3-Oxohexanoyl-CoA + H+ + Nicotinamide adenine dinucleotide - reduced  (cytosol)
   Genes: WP_026942899.1

9. Acetyl-CoA C-acyltransferase (hexanoyl-CoA) (r), EC 2.3.1.9
   Acetyl-CoA + Hexanoyl-CoA (n-C6:0CoA) <=> 3-Oxooctanoyl-CoA + Coenzyme A  (cytosol)
   Genes: WP_026942037.1 or WP_026942619.1

10. 3-hydroxyacyl-CoA dehydrogenase (3-oxooctanoyl-CoA), EC 1.1.1.35
   3-Oxooctanoyl-CoA + H+ + Nicotinamide adenine dinucleotide - reduced <=> (S)-3-Hydroxyoctanoyl-CoA + Nicotinamide adenine dinucleotide  (cytosol)
   Genes: WP_026941292.1

11. 3-hydroxyacyl-CoA dehydratase (3-hydroxyoctanoyl-CoA), EC 4.2.1.74
   (S)-3-Hydroxyoctanoyl-CoA <=> H2O + Trans-Oct-2-enoyl-CoA  (cytosol)
   Genes: WP_026942110.1 or WP_026942920.1 or WP_034387150.1 or WP_051279793.1

12. Acyl-CoA dehydrogenase (octanoyl-CoA), EC 1.3.99.3
   Flavin adenine dinucleotide oxidized + Octanoyl-CoA (n-C8:0CoA) <=> Flavin adenine dinucleotide reduced + Trans-Oct-2-enoyl-CoA  (cytosol)
   Genes: WP_026940755.1 or WP_026941962.1 or WP_026942035.1 or WP_026942621.1

13. 3-hydroxyacyl-CoA dehydrogenase (3-oxooctanoyl-CoA), EC 1.1.1.35
   (S)-3-Hydroxyoctanoyl-CoA + Nicotinamide adenine dinucleotide => 3-Oxooctanoyl-CoA + H+ + Nicotinamide adenine dinucleotide - reduced  (cytosol)
   Genes: WP_026942899.1

14. Acetyl-CoA C-acyltransferase (octanoyl-CoA) (r), EC 2.3.1.9
   Acetyl-CoA + Octanoyl-CoA (n-C8:0CoA) <=> 3-Oxodecanoyl-CoA + Coenzyme A  (cytosol)
   Genes: WP_026942037.1 or WP_026942619.1

15. 3-hydroxyacyl-CoA dehydrogenase (3-oxodecanoyl-CoA), EC 1.1.1.35
   3-Oxodecanoyl-CoA + H+ + Nicotinamide adenine dinucleotide - reduced <=> (S)-3-Hydroxydecanoyl-CoA + Nicotinamide adenine dinucleotide  (cytosol)
   Genes: WP_026941292.1

16. 3-hydroxyacyl-CoA dehydratase (3-hydroxydecanoyl-CoA), EC 4.2.1.74
   (S)-3-Hydroxydecanoyl-CoA <=> Trans-Dec-2-enoyl-CoA + H2O  (cytosol)
   Genes: WP_026942110.1 or WP_026942920.1 or WP_034387150.1 or WP_051279793.1

17. Acyl-CoA dehydrogenase (decanoyl-CoA), EC 1.3.99.3
   Decanoyl-CoA (n-C10:0CoA) + Flavin adenine dinucleotide oxidized <=> Trans-Dec-2-enoyl-CoA + Flavin adenine dinucleotide reduced  (cytosol)
   Genes: WP_026940755.1 or WP_026941962.1 or WP_026942035.1 or WP_026942621.1

18. 3-hydroxyacyl-CoA dehydrogenase (3-oxodecanoyl-CoA), EC 1.1.1.35
   (S)-3-Hydroxydecanoyl-CoA + Nicotinamide adenine dinucleotide => 3-Oxodecanoyl-CoA + H+ + Nicotinamide adenine dinucleotide - reduced  (cytosol)
   Genes: WP_026942899.1

19. Acetyl-CoA C-acyltransferase (dodecanoyl-CoA) (r), EC 2.3.1.9
   Acetyl-CoA + Dodecanoyl-CoA (n-C12:0CoA) <=> 3-Oxotetradecanoyl-CoA + Coenzyme A  (cytosol)
   Genes: WP_026942037.1 or WP_026942619.1

20. 3-hydroxyacyl-CoA dehydrogenase (3-oxotetradecanoyl-CoA), EC 1.1.1.35
   3-Oxotetradecanoyl-CoA + H+ + Nicotinamide adenine dinucleotide - reduced <=> (S)-3-Hydroxytetradecanoyl-CoA + Nicotinamide adenine dinucleotide  (cytosol)
   Genes: WP_026941292.1

21. 3-hydroxyacyl-CoA dehydratase (3-hydroxytetradecanoyl-CoA), EC 4.2.1.74
   (S)-3-Hydroxytetradecanoyl-CoA <=> H2O + Trans-Tetradec-2-enoyl-CoA  (cytosol)
   Genes: WP_026942110.1 or WP_026942920.1 or WP_034387150.1 or WP_051279793.1

22. Acyl-CoA dehydrogenase (tetradecanoyl-CoA), EC 1.3.99.3
   Flavin adenine dinucleotide oxidized + Tetradecanoyl-CoA (n-C14:0CoA) <=> Flavin adenine dinucleotide reduced + Trans-Tetradec-2-enoyl-CoA  (cytosol)
   Genes: WP_026940755.1 or WP_026941962.1 or WP_026942035.1 or WP_026942621.1

23. 3-cis-2-trans-enoyl-CoA isomerase, EC 5.3.3.8
   Tetradecenoyl-CoA (n-C14:1CoA) <=> Trans-Tetradec-2-enoyl-CoA  (cytosol)
   Genes: WP_026942110.1 or WP_034387150.1 or WP_051279793.1

24. 3-hydroxyacyl-CoA dehydrogenase (3-oxotetradecanoyl-CoA), EC 1.1.1.35
   (S)-3-Hydroxytetradecanoyl-CoA + Nicotinamide adenine dinucleotide => 3-Oxotetradecanoyl-CoA + H+ + Nicotinamide adenine dinucleotide - reduced  (cytosol)
   Genes: WP_026942899.1

25. Acetyl-CoA C-acyltransferase (tetradecanoyl-CoA) (r), EC 2.3.1.9
   Acetyl-CoA + Tetradecanoyl-CoA (n-C14:0CoA) <=> 3-Oxohexadecanoyl-CoA + Coenzyme A  (cytosol)
   Genes: WP_026942037.1 or WP_026942619.1

26. 3-hydroxyacyl-CoA dehydrogenase (3-oxohexadecanoyl-CoA), EC 1.1.1.35
   3-Oxohexadecanoyl-CoA + H+ + Nicotinamide adenine dinucleotide - reduced <=> (S)-3-Hydroxyhexadecanoyl-CoA + Nicotinamide adenine dinucleotide  (cytosol)
   Genes: WP_026941292.1

27. 3-hydroxyacyl-CoA dehydratase (3-hydroxyhexadecanoyl-CoA), EC 4.2.1.74
   (S)-3-Hydroxyhexadecanoyl-CoA <=> H2O + Trans-Hexadec-2-enoyl-CoA  (cytosol)
   Genes: WP_026942110.1 or WP_026942920.1 or WP_034387150.1 or WP_051279793.1

28. Acyl-CoA dehydrogenase (hexadecanoyl-CoA), EC 1.3.99.3
   Flavin adenine dinucleotide oxidized + Palmitoyl-CoA (n-C16:0CoA) <=> Flavin adenine dinucleotide reduced + Trans-Hexadec-2-enoyl-CoA  (cytosol)
   Genes: WP_026940755.1 or WP_026941962.1 or WP_026942035.1 or WP_026942621.1

29. 3-cis-2-trans-enoyl-CoA isomerase, EC 5.3.3.8
   Hexadecenoyl-CoA (n-C16:1CoA) <=> Trans-Hexadec-2-enoyl-CoA  (cytosol)
   Genes: WP_026942110.1 or WP_034387150.1 or WP_051279793.1

30. 3-hydroxyacyl-CoA dehydrogenase (3-oxohexadecanoyl-CoA), EC 1.1.1.35
   (S)-3-Hydroxyhexadecanoyl-CoA + Nicotinamide adenine dinucleotide => 3-Oxohexadecanoyl-CoA + H+ + Nicotinamide adenine dinucleotide - reduced  (cytosol)
   Genes: WP_026942899.1

31. Acetyl-CoA carboxylase, EC 6.4.1.2
   Acetyl-CoA + ATP + Bicarbonate => ADP + H+ + Malonyl-CoA + Phosphate  (cytosol)
   Genes: WP_026940626.1 and WP_026940627.1 and WP_026942573.1 and WP_034387211.1

32. Malonyl-CoA-ACP transacylase, EC 2.3.1.86
   Acyl carrier protein + Malonyl-CoA <=> Coenzyme A + Malonyl-[acyl-carrier protein]  (cytosol)
   Genes: WP_026940774.1 or WP_026940820.1

33. Fatty acid biosynthesis (n-C12:0)
   Acetoacetyl-ACP + 14 H+ + 4 Malonyl-[acyl-carrier protein] + 10 Nicotinamide adenine dinucleotide phosphate - reduced => 4 Acyl carrier protein + 4 CO2 + Dodecanoyl-ACP (n-C12:0ACP) + 5 H2O + 10 Nicotinamide adenine dinucleotide phosphate  (cytosol)
   Genes: (WP_026940817.1 and WP_026940819.1 and WP_026941393.1 and WP_026941395.1) or (WP_026940817.1 and WP_026940819.1 and WP_026941395.1 and WP_034388157.1) or (WP_026940819.1 and WP_026941393.1 and WP_026941394.1 and WP_026941395.1) or (WP_026940819.1 and WP_026941394.1 and WP_026941395.1 and WP_034388157.1)

34. Acetyl-CoA ACP transacylase, EC 2.3.1.86
   Acyl carrier protein + Acetyl-CoA <=> Acetyl-ACP + Coenzyme A  (cytosol)
   Genes: WP_026940539.1 or WP_026940817.1 or WP_026941394.1 or WP_026941573.1 or (WP_026940539.1 and WP_026940818.1)

35. Beta-ketoacyl-ACP synthase, EC 2.3.1.86
   Acetyl-ACP + H+ + Malonyl-[acyl-carrier protein] => Acyl carrier protein + Acetoacetyl-ACP + CO2  (cytosol)
   Genes: WP_026940539.1 or WP_026940817.1 or WP_026941394.1 or WP_026941573.1

36. Fatty acid biosynthesis (n-C14:0)
   Acetoacetyl-ACP + 17 H+ + 5 Malonyl-[acyl-carrier protein] + 12 Nicotinamide adenine dinucleotide phosphate - reduced => 5 Acyl carrier protein + 5 CO2 + 6 H2O + Myristoyl-ACP (n-C14:0ACP) + 12 Nicotinamide adenine dinucleotide phosphate  (cytosol)
   Genes: (WP_026940817.1 and WP_026940819.1 and WP_026941393.1 and WP_026941395.1) or (WP_026940817.1 and WP_026940819.1 and WP_026941395.1 and WP_034388157.1) or (WP_026940819.1 and WP_026941393.1 and WP_026941394.1 and WP_026941395.1) or (WP_026940819.1 and WP_026941394.1 and WP_026941395.1 and WP_034388157.1)

37. Fatty acid biosynthesis (n-C14:1)
   Acetoacetyl-ACP + 16 H+ + 5 Malonyl-[acyl-carrier protein] + 11 Nicotinamide adenine dinucleotide phosphate - reduced => 5 Acyl carrier protein + 5 CO2 + 6 H2O + 11 Nicotinamide adenine dinucleotide phosphate + Cis-tetradec-7-enoyl-[acyl-carrier protein] (n-C14:1)  (cytosol)
   Genes: WP_026940819.1 and WP_026941393.1 and WP_026941394.1 and WP_026941395.1 and WP_034388157.1

38. Fatty acid biosynthesis (n-C16:0)
   Acetoacetyl-ACP + 20 H+ + 6 Malonyl-[acyl-carrier protein] + 14 Nicotinamide adenine dinucleotide phosphate - reduced => 6 Acyl carrier protein + 6 CO2 + 7 H2O + 14 Nicotinamide adenine dinucleotide phosphate + Palmitoyl-ACP (n-C16:0ACP)  (cytosol)
   Genes: (WP_026940817.1 and WP_026940819.1 and WP_026941393.1 and WP_026941395.1) or (WP_026940817.1 and WP_026940819.1 and WP_026941395.1 and WP_034388157.1) or (WP_026940819.1 and WP_026941393.1 and WP_026941394.1 and WP_026941395.1) or (WP_026940819.1 and WP_026941394.1 and WP_026941395.1 and WP_034388157.1)

39. Fatty acid biosynthesis (n-C16:1)
   Acetoacetyl-ACP + 19 H+ + 6 Malonyl-[acyl-carrier protein] + 13 Nicotinamide adenine dinucleotide phosphate - reduced => 6 Acyl carrier protein + 6 CO2 + 7 H2O + Cis-hexadec-9-enoyl-[acyl-carrier protein] (n-C16:1) + 13 Nicotinamide adenine dinucleotide phosphate  (cytosol)
   Genes: WP_026940819.1 and WP_026941393.1 and WP_026941394.1 and WP_026941395.1 and WP_034388157.1

40. Fatty acid biosynthesis (n-C18:1)
   Acetoacetyl-ACP + 22 H+ + 7 Malonyl-[acyl-carrier protein] + 15 Nicotinamide adenine dinucleotide phosphate - reduced => 7 Acyl carrier protein + 7 CO2 + 8 H2O + 15 Nicotinamide adenine dinucleotide phosphate + Cis-octadec-11-enoyl-[acyl-carrier protein] (n-C18:1)  (cytosol)
   Genes: WP_026940817.1 and WP_026940819.1 and WP_026941393.1 and WP_026941394.1 and WP_026941395.1 and WP_034388157.1

41. 3-hydroxy-myristoyl-ACP synthesis
   Dodecanoyl-ACP (n-C12:0ACP) + 2 H+ + Malonyl-[acyl-carrier protein] + Nicotinamide adenine dinucleotide phosphate - reduced => (R)-3-Hydroxytetradecanoyl-[acyl-carrier protein] + Acyl carrier protein + CO2 + Nicotinamide adenine dinucleotide phosphate  (cytosol)
   Genes: (WP_026940817.1 and WP_026940819.1) or (WP_026940819.1 and WP_026941394.1)

42. Beta-ketoacyl-ACP synthase (2), EC 2.3.1.180
   Acetyl-CoA + H+ + Malonyl-[acyl-carrier protein] => Acetoacetyl-ACP + CO2 + Coenzyme A  (cytosol)
   Genes: WP_026940539.1 or WP_026940817.1 or WP_026941573.1

43. Malonyl-ACP decarboxylase, EC 4.1.1.87
   H+ + Malonyl-[acyl-carrier protein] => Acetyl-ACP + CO2  (cytosol)
   Genes: WP_026940539.1 or WP_026940817.1 or WP_026941394.1 or WP_026941573.1

44. Acyl-CoA dehydrogenase (butanoyl-CoA), EC 1.3.99.3
   Butanoyl-CoA + Flavin adenine dinucleotide oxidized <=> Crotonoyl-CoA + Flavin adenine dinucleotide reduced  (cytosol)
   Genes: WP_026940755.1 or WP_026941962.1 or WP_026942035.1 or WP_026942620.1 or WP_026942621.1

45. 3-hydroxyacyl-CoA dehydratase (3-hydroxybutanoyl-CoA), EC 4.2.1.55
   (S)-3-Hydroxybutanoyl-CoA <=> Crotonoyl-CoA + H2O  (cytosol)
   Genes: WP_026942110.1 or WP_026942920.1 or WP_034387150.1 or WP_051279793.1

46. Acyl-CoA dehydrogenase (dodecanoyl-CoA), EC 1.3.99.3
   Dodecanoyl-CoA (n-C12:0CoA) + Flavin adenine dinucleotide oxidized => Trans-Dodec-2-enoyl-CoA + Flavin adenine dinucleotide reduced  (cytosol)
   Genes: WP_026940755.1 or WP_026941962.1 or WP_026942035.1 or WP_026942621.1

47. 3-hydroxyacyl-CoA dehydratase (3-hydroxydodecanoyl-CoA), EC 4.2.1.74
   (S)-3-Hydroxydodecanoyl-CoA <=> Trans-Dodec-2-enoyl-CoA + H2O  (cytosol)
   Genes: WP_026942110.1 or WP_026942920.1 or WP_034387150.1 or WP_051279793.1

48. Acyl-CoA dehydrogenase (octadecanoyl-CoA)
   Flavin adenine dinucleotide oxidized + Stearoyl-CoA (n-C18:0CoA) <=> Flavin adenine dinucleotide reduced + Trans-Octadec-2-enoyl-CoA  (cytosol)
   Genes: WP_026940755.1 or WP_026941962.1 or WP_026942035.1 or WP_026942621.1

49. 3-cis-2-trans-enoyl-CoA isomerase, EC 5.3.3.8
   Octadecenoyl-CoA (n-C18:1CoA) <=> Trans-Octadec-2-enoyl-CoA  (cytosol)
   Genes: WP_026942110.1 or WP_034387150.1 or WP_051279793.1

50. 3-hydroxyacyl-CoA dehydratase (3-hydroxyoctadecanoyl-CoA), EC 4.2.1.134
   (S)-3-Hydroxyoctadecanoyl-CoA <=> H2O + Trans-Octadec-2-enoyl-CoA  (cytosol)
   Genes: WP_026942110.1 or WP_034387150.1 or WP_051279793.1

51. 3-hydroxyacyl-CoA dehydrogenase (acetoacetyl-CoA), EC 1.1.1.35
   (S)-3-Hydroxybutanoyl-CoA + Nicotinamide adenine dinucleotide => Acetoacetyl-CoA + H+ + Nicotinamide adenine dinucleotide - reduced  (cytosol)
   Genes: WP_026942899.1

52. 3-hydroxyacyl-CoA dehydrogenase (3-oxooctadecanoyl-CoA), peroxisomal, EC 1.1.1.35
   3-Oxooctadecanoyl-CoA + H+ + Nicotinamide adenine dinucleotide - reduced <=> (S)-3-Hydroxyoctadecanoyl-CoA + Nicotinamide adenine dinucleotide  (cytosol)

53. Acetyl-CoA C-acyltransferase (decanoyl-CoA) (r), EC 2.3.1.9
   3-Oxododecanoyl-CoA + Coenzyme A => Acetyl-CoA + Decanoyl-CoA (n-C10:0CoA)  (cytosol)
   Genes: WP_026942037.1 or WP_026942619.1

54. 3-hydroxyacyl-CoA dehydrogenase (3-oxododecanoyl-CoA), EC 1.1.1.35
   3-Oxododecanoyl-CoA + H+ + Nicotinamide adenine dinucleotide - reduced <=> (S)-3-Hydroxydodecanoyl-CoA + Nicotinamide adenine dinucleotide  (cytosol)
   Genes: WP_026941292.1

55. 3-hydroxyacyl-CoA dehydrogenase (3-oxododecanoyl-CoA), EC 1.1.1.35
   (S)-3-Hydroxydodecanoyl-CoA + Nicotinamide adenine dinucleotide => 3-Oxododecanoyl-CoA + H+ + Nicotinamide adenine dinucleotide - reduced  (cytosol)
   Genes: WP_026942899.1

Subsystem: Membrane Lipid Metabolism